S-adenosyl-L-methionine biosynthesis in Lysinibacillus composti

Class: Amino-acid biosynthesis. Proteins placed by automatic annotation (unreviewed entries).

Sub-pathway: S-adenosyl-L-methionine from L-methionine
Step 1 of 1: methionine adenosyltransferase (EC 2.5.1.6). Genes: metK (EBB45_07250, A0A3N9UG86), metK (EBB45_03395, A0A3N9UMY7)
  L-methionine + ATP + H2O = S-adenosyl-L-methionine + phosphate + diphosphate [RHEA:21080]
